Cytoskeleton organisation > microtubular network
Ceratophyllum demersum, MapMan bin assignment (PLAZA 5.0)

Identifier: 20.1
Parent bin: Cytoskeleton organisation
Child terms with annotated genes: Cytoskeleton organisation > microtubular network > alpha-beta-Tubulin heterodimer (12); Cytoskeleton organisation > microtubular network > microtubule Tubulin heterodimer formation (25); Cytoskeleton organisation > microtubular network > Kinesin microtubule-based motor protein activities (42); Cytoskeleton organisation > microtubular network > microtubule dynamics (37)

Cytoskeleton organisation > microtubular network > alpha-beta-Tubulin heterodimer (12):
- CDE04G3592
- CDE02G0392
- CDE02G1541
- CDE05G3250
- CDE09G1359
- CDE11G0962
- CDE04G1427
- CDE01G0481
- CDE01G0343
- CDE06G2420
- CDE04G3213
- CDE07G1379

Cytoskeleton organisation > microtubular network > microtubule Tubulin heterodimer formation (25):
CDE04G1747, CDE10G0804, CDE02G0214, CDE07G0389, CDE02G4105, CDE07G0234, CDE06G1527, CDE10G0985, CDE04G2925, CDE05G2943, CDE05G2122, CDE08G0008, CDE08G1003, CDE04G1241, CDE01G0629, CDE07G1769, CDE04G2610, CDE04G3207, CDE05G0652, CDE06G2000, CDE04G1366, CDE04G3718, CDE09G0145, CDE06G1215, CDE01G0546

Cytoskeleton organisation > microtubular network > Kinesin microtubule-based motor protein activities (42):
- CDE01G0713
- CDE02G0543
- CDE02G0637
- CDE02G1095
- CDE02G1335
- CDE02G1599
- CDE02G1664
- CDE02G2248
- CDE02G2444
- CDE02G2520
- CDE02G4125
- CDE02G4495
- CDE04G1408
- CDE04G3651
- CDE05G0003
- CDE05G0461
- CDE05G2015
- CDE05G2814
- CDE05G2866
- CDE06G0132
- CDE06G1210
- CDE06G1326
- CDE06G2231
- CDE08G0365
- CDE08G0508
- CDE08G0769
- CDE08G1573
- CDE09G0015
- CDE09G0112
- CDE09G0324
- CDE09G0919
- CDE10G0717
- CDE10G0915
- CDE10G0916
- CDE10G0963
- CDE10G0973
- CDE10G1258
- CDE11G0155
- CDE11G0450
- CDE11G0486
- CDE11G0991
- CDE12G0940

Cytoskeleton organisation > microtubular network > microtubule dynamics (37):
CDE12G0721, CDE09G0726, CDE04G3199, CDE07G0965, CDE10G1178, CDE02G3776, CDE04G1512, CDE04G0439, CDE06G1760, CDE06G1475, CDE09G0408, CDE05G0223, CDE02G4469, CDE02G0077, CDE09G0315, CDE07G0191, CDE07G1773, CDE09G0433, CDE07G0858, CDE08G0822, CDE10G0200, CDE06G0896, CDE06G0362, CDE08G0428, CDE10G0978,
CDE05G2004, CDE07G0323, CDE08G1638, CDE04G1679, CDE09G0374, CDE04G1079, CDE02G4350, CDE05G2062, CDE02G2416, CDE12G0665, CDE06G0908, CDE07G1131
